L-isoleucine biosynthesis in Nitrosomonas mobilis

Class: Amino-acid biosynthesis. Proteins placed by automatic annotation (unreviewed entries).

Sub-pathway: 2-oxobutanoate from L-threonine
Step 1 of 1: threonine ammonia-lyase (EC 4.3.1.19). Genes: ilvA (NSMM_340023, A0A1G5SDM0)
  L-threonine = 2-oxobutanoate + NH4(+) [RHEA:22108]

Sub-pathway: L-isoleucine from 2-oxobutanoate
Step 1 of 4: acetolactate synthase (EC 2.2.1.6). Genes: ilvH (NSMM_520048, A0A1G5SGY1), ilvI (NSMM_520049, A0A1G5SJ42)
  2 pyruvate + H(+) = (2S)-2-acetolactate + CO2 [RHEA:25249]
Step 2 of 4: ketol-acid reductoisomerase (NADP(+)) (EC 1.1.1.86); ketol-acid reductoisomerase [NAD(P)(+)] (EC 1.1.1.383). Genes: ilvC (NSMM_520047, A0A1G5SHA0)
  (2R)-2,3-dihydroxy-3-methylbutanoate + NADP(+) = (2S)-2-acetolactate + NADPH + H(+) [RHEA:22068]
  (2R,3R)-2,3-dihydroxy-3-methylpentanoate + NADP(+) = (S)-2-ethyl-2-hydroxy-3-oxobutanoate + NADPH + H(+) [RHEA:13493]
Step 3 of 4: dihydroxy-acid dehydratase (EC 4.2.1.9). Genes: ilvD (NSMM_400166, A0A1G5SF00)
  (2R)-2,3-dihydroxy-3-methylbutanoate = 3-methyl-2-oxobutanoate + H2O [RHEA:24809]
  (2R,3R)-2,3-dihydroxy-3-methylpentanoate = (S)-3-methyl-2-oxopentanoate + H2O [RHEA:27694]
Step 4 of 4: branched-chain-amino-acid transaminase (EC 2.6.1.42). Genes: ilvE (NSMM_400230, A0A1G5SF60)
  L-leucine + 2-oxoglutarate = 4-methyl-2-oxopentanoate + L-glutamate [RHEA:18321]
  L-valine + 2-oxoglutarate = 3-methyl-2-oxobutanoate + L-glutamate [RHEA:24813]
  L-isoleucine + 2-oxoglutarate = (S)-3-methyl-2-oxopentanoate + L-glutamate [RHEA:24801]
